L-homocysteine biosynthesis in Besnoitia besnoiti

Class: Amino-acid biosynthesis. Proteins placed by automatic annotation (unreviewed entries).

Sub-pathway: L-homocysteine from S-adenosyl-L-homocysteine
Step 1 of 1: adenosylhomocysteinase (EC 3.13.2.1). Genes: BESB_061610 (A0A2A9MDJ6)
  S-adenosyl-L-homocysteine + H2O = L-homocysteine + adenosine [RHEA:21708]
